EMBL GEMs Paenibacillus harenae DSM 16969: Folate Metabolism
Organism: Paenibacillus harenae DSM 16969
10 reactions and 7 genes.
The model file names no subsystems; reactions are grouped by the subsystem or pathway that their identifiers have in BiGG, VMH, KEGG or MetaCyc, so a group may be only a fragment of its pathway.

1. Glycolaldehyde dehydrogenase, EC 1.2.1.21
   Glycolaldehyde + H2O + NAD+ → Glycolate + 2 H+ + NADH  (cytosol)

2. 2-amino-4-hydroxy-6-hydroxymethyldihydropteridine diphosphokinase
   ATP + 2 Amino 4 hydroxy 6 hydroxymethyl 7 8 dihydropteridine → AMP + H+ + 2 Amino 4 hydroxy 6 hydroxymethyl 7 8 dihydropteridine diphosphate  (cytosol)
   Genes: WP_028609612.1

3. Dihydropteroate synthase, EC 2.5.1.15
   4-Aminobenzoate + 2 Amino 4 hydroxy 6 hydroxymethyl 7 8 dihydropteridine diphosphate → Dihydropteroate + Diphosphate  (cytosol)
   Genes: WP_028609610.1

4. Methylenetetrahydrofolate dehydrogenase (NADP), EC 1.5.1.5
   5,10-Methylenetetrahydrofolate + NADP+ ⇌ 5,10-Methenyltetrahydrofolate + NADPH  (cytosol)
   Genes: WP_028610443.1

5. Methenyltetrahydrofolate cyclohydrolase, EC 3.5.4.9
   H2O + 5,10-Methenyltetrahydrofolate ⇌ 10-Formyltetrahydrofolate + H+  (cytosol)
   Genes: WP_028610443.1

6. Formyltetrahydrofolate deformylase, EC 3.5.1.10
   10-Formyltetrahydrofolate + H2O → Formate + H+ + 5,6,7,8-Tetrahydrofolate  (cytosol)
   Genes: WP_028612154.1

7. Methylenetetrahydrofolate dehydrogenase  NAD, EC 1.5.1.15
   5,10-Methylenetetrahydrofolate + NAD+ → 5,10-Methenyltetrahydrofolate + NADH  (cytosol)
   Genes: WP_084134558.1

8. 5,10-methylenetetrahydrofolate reductase (NADH), EC 1.5.1.20
   2 H+ + 5,10-Methylenetetrahydrofolate + NADH → 5-Methyltetrahydrofolate + NAD+  (cytosol)
   Genes: WP_029192884.1

9. 5,10-methylenetetrahydrofolate reductase (NADH), EC 1.5.1.20
   H+ + 5,10-Methylenetetrahydrofolate + NADH → 5-Methyltetrahydrofolate + NAD+  (cytosol)
   Genes: WP_029192884.1

10. 5 10 methylenetetrahydrofolatereductase  NADPH, EC 1.5.1.20
   2 H+ + 5,10-Methylenetetrahydrofolate + NADPH → 5-Methyltetrahydrofolate + NADP+  (cytosol)
   Genes: WP_028611128.1

Genes: WP_028609610.1, WP_028612154.1, WP_028609612.1, WP_028610443.1, WP_084134558.1, WP_029192884.1, WP_028611128.1